Organism: Vaccinium macrocarpon
Source: MapMan bin assignment (PLAZA 5.0)

Genes assigned to this bin (3):
- vmacro21575
- vmacro14875
- vmacro13134

MapMan bin: Cell cycle organisation > organellar DNA replication > single-stranded DNA (ssDNA) maintenance > ssDNA-binding protein (OSB)
Identifier: 13.5.5.2
Parent bin: Cell cycle organisation > organellar DNA replication > single-stranded DNA (ssDNA) maintenance
